# Propanoate metabolism - Boseongicola sp. MH-Pat-all_autometa_1-3
KEGG pathway bosg00640
Organism: Boseongicola sp. MH-Pat-all_autometa_1-3 (Prokaryotes > Bacteria > Alphaproteobacteria > Boseongicola)
Genes are placed on KEGG's reference pathway by orthology. The organism may not use every step.
Only part of this genome's gene assignments is listed here.
Class: Metabolism > Carbohydrate metabolism

## Propanoyl-CoA metabolism, propanoyl-CoA => succinyl-CoA (module M00741, partly present)
1. Propanoyl-CoA => (S)-Methylmalonyl-CoA. Reaction R01859.
2. (S)-Methylmalonyl-CoA <=> (R)-Methylmalonyl-CoA. (R)-Methylmalonyl-CoA <=> (S)-Methylmalonyl-CoA (R02765, EC 5.1.99.1). Catalysed by methylmalonyl-CoA/ethylmalonyl-CoA epimerase: mce (GKR98_07130).
3. (R)-Methylmalonyl-CoA <=> Succinyl-CoA (R00833, EC 5.4.99.2). Catalysed by methylmalonyl-CoA mutase: scpA (GKR98_01875).

## Further reactions
3-Oxopropanoate => Acetyl-CoA. 3-Oxopropanoate + CoA + NAD+ <=> Acetyl-CoA + CO2 + NADH + H+ (R00705, EC 1.2.1.18, 1.2.1.27). Catalysed by malonate-semialdehyde dehydrogenase (acetylating) / methylmalonate-semialdehyde dehydrogenase: mmsA (GKR98_05760).
3-Oxopropanoate => Acetyl-CoA. 3-Oxopropanoate + CoA + NADP+ <=> Acetyl-CoA + CO2 + NADPH + H+ (R00706, EC 1.2.1.18). Catalysed by malonate-semialdehyde dehydrogenase (acetylating) / methylmalonate-semialdehyde dehydrogenase: mmsA.
(Z)-But-2-ene-1,2,3-tricarboxylate <=> (2S,3R)-3-Hydroxybutane-1,2,3-tricarboxylate. (2S,3R)-3-Hydroxybutane-1,2,3-tricarboxylate <=> (Z)-But-2-ene-1,2,3-tricarboxylate + H2O (R04425, EC 4.2.1.99). Catalysed by aconitate hydratase A / 2-methylisocitrate dehydratase: acnA (GKR98_01495), acnA (GKR98_04000).
Propanoyl-CoA <=> Propionyladenylate. Propionyladenylate + CoA <=> AMP + Propanoyl-CoA (R00926, EC 6.2.1.1, 6.2.1.17). Catalysed by acetyl-CoA synthetase: acs (GKR98_08040); propionyl-CoA synthetase: GKR98_13895.
Propionyladenylate <=> Propanoate. ATP + Propanoate <=> Diphosphate + Propionyladenylate (R01354, EC 6.2.1.1, 6.2.1.17). Catalysed by acetyl-CoA synthetase: acs; propionyl-CoA synthetase: GKR98_13895.
Propanoyl phosphate <=> Propanoyl-CoA. Propanoyl-CoA + Orthophosphate <=> Propanoyl phosphate + CoA (R00921, EC 2.3.1.8). Catalysed by phosphate acetyltransferase: pta (GKR98_02825).
Thiamin diphosphate + 2-Oxobutanoate => 2-(alpha-Hydroxypropyl)thiamine diphosphate. 2-Oxobutanoate + Thiamin diphosphate <=> 2-(alpha-Hydroxypropyl)thiamine diphosphate + CO2 (R10996, EC 1.2.4.4). Catalysed by 2-oxoisovalerate dehydrogenase E1 component: GKR98_17790.
2-(alpha-Hydroxypropyl)thiamine diphosphate + Enzyme N6-(lipoyl)lysine <=> Enzyme N6-(S-propyldihydrolipoyl)lysine + Thiamin diphosphate (R10997, EC 1.2.4.4). Catalysed by 2-oxoisovalerate dehydrogenase E1 component: GKR98_17790.
Enzyme N6-(dihydrolipoyl)lysine => Enzyme N6-(lipoyl)lysine. Enzyme N6-(dihydrolipoyl)lysine + NAD+ <=> Enzyme N6-(lipoyl)lysine + NADH + H+ (R07618, EC 1.8.1.4). Catalysed by dihydrolipoyl dehydrogenase: lpdA (GKR98_04250).
Acetyl-CoA => Malonyl-CoA. ATP + Acetyl-CoA + HCO3- <=> ADP + Orthophosphate + Malonyl-CoA (R00742, EC 6.4.1.2). Catalysed by acetyl-CoA carboxylase, biotin carboxylase subunit: accC (GKR98_08115); acetyl-CoA carboxylase carboxyl transferase subunit alpha: GKR98_15960; acetyl-CoA carboxylase biotin carboxyl carrier protein: accB (GKR98_08110).
(S)-Methylmalonate semialdehyde => Propanoyl-CoA. (S)-Methylmalonate semialdehyde + CoA + NAD+ <=> Propanoyl-CoA + CO2 + NADH + H+ (R00935, EC 1.2.1.27). Catalysed by malonate-semialdehyde dehydrogenase (acetylating) / methylmalonate-semialdehyde dehydrogenase: mmsA.
Succinate <=> Succinyl-CoA. ATP + Succinate + CoA <=> ADP + Orthophosphate + Succinyl-CoA (R00405, EC 6.2.1.5). Catalysed by succinyl-CoA synthetase alpha subunit: sucD (GKR98_08765); succinyl-CoA synthetase beta subunit: sucC (GKR98_08755).
